Mureine biosynthesis in Nanchangia anserum C64

Genome GCF_015240065.1 (Actinomycetota); 10 of 11 orthologous groups present.

- MurA, UDP-N-acetylglucosamine enolpyruvyl transferase (COG0766; EC 2.5.1.7): H8R18_RS04945 (WP_191070989.1, 454 aa)
  phosphoenolpyruvate + UDP-N-acetyl-alpha-D-glucosamine = UDP-N-acetyl-3-O-(1-carboxyvinyl)-alpha-D-glucosamine + phosphate
- MurB, UDP-N-acetylmuramate dehydrogenase (COG0812; 1.3.1.98): H8R18_RS07190 (WP_223875105.1, 414 aa)
  UDP-N-acetyl-alpha-D-muramate + NADP(+) = UDP-N-acetyl-3-O-(1-carboxyvinyl)-alpha-D-glucosamine + NADPH + H(+)
- MurC, UDP-N-acetylmuramate-alanine ligase (COG0773; EC 6.3.2.8): H8R18_RS03060 (WP_191072347.1, 461 aa)
  UDP-N-acetyl-alpha-D-muramate + L-alanine + ATP = UDP-N-acetyl-alpha-D-muramoyl-L-alanine + ADP + phosphate + H(+)
- MurD, UDP-N-acetylmuramoylalanine-D-glutamate ligase (COG0771; EC 6.3.2.9): H8R18_RS03045 (WP_227712861.1, 477 aa)
  UDP-N-acetyl-alpha-D-muramoyl-L-alanine + D-glutamate + ATP = UDP-N-acetyl-alpha-D-muramoyl-L-alanyl-D-glutamate + ADP + phosphate + H(+)
- MurE, UDP-N-acetylmuramyl tripeptide synthase (COG0769; EC 6.3.2.13): H8R18_RS05760 (WP_191071120.1, 521 aa), H8R18_RS08695 (WP_227712808.1, 426 aa)
  UDP-N-acetyl-alpha-D-muramoyl-L-alanyl-D-glutamate + meso-2,6-diaminopimelate + ATP = UDP-N-acetyl-alpha-D-muramoyl-L-alanyl-gamma-D-glutamyl-meso-2,6-diaminopimelate + ADP + phosphate + H(+)
- Rfe, UDP-N-acetylmuramyl pentapeptide phosphotransferase/UDP-N-acetylglucosamine-1-phosphate transferase (COG0472; EC 2.7.8.13): H8R18_RS02580 (WP_191072052.1, 376 aa), H8R18_RS03040 (WP_191072350.1, 364 aa)
  UDP-N-acetyl-alpha-D-muramoyl-L-alanyl-gamma-D-glutamyl-L-lysyl-D-alanyl-D-alanine + di-trans,octa-cis-undecaprenyl phosphate = Mur2Ac(oyl-L-Ala-gamma-D-Glu-L-Lys-D-Ala-D-Ala)-di-trans,octa-cis-undecaprenyl diphosphate + UMP
- MurG, UDP-N-acetylglucosamine:LPS N-acetylglucosamine transferase (COG0707; EC 2.4.1.227): H8R18_RS03055 (WP_191072390.1, 365 aa)
  Mur2Ac(oyl-L-Ala-gamma-D-Glu-L-Lys-D-Ala-D-Ala)-di-trans,octa-cis-undecaprenyl diphosphate + UDP-N-acetyl-alpha-D-glucosamine = beta-D-GlcNAc-(1->4)-Mur2Ac(oyl-L-Ala-gamma-D-Glu-L-Lys-D-Ala-D-Ala)-di-trans,octa-cis-undecaprenyl diphosphate + UDP + H(+)
- MurI, Glutamate racemase (COG0796; EC 5.1.1.3): H8R18_RS05195 (WP_191071028.1, 269 aa)
  L-glutamate = D-glutamate
- DdlA, D-alanine-D-alanine ligase (COG1181; EC 6.3.2.4): H8R18_RS08890 (WP_223875125.1, 369 aa)
  2 D-alanine + ATP = D-alanyl-D-alanine + ADP + phosphate + H(+)
- Alr, Alanine racemase (COG0787; EC 5.1.1.1): H8R18_RS02495 (WP_191072068.1, 400 aa)
  L-alanine = D-alanine
Not found in this genome: MurF (COG0770)
